Organism: Sulfuriroseicoccus oceanibius T37, genome GCF_010681825.2 (Verrucomicrobiota); 6 of 16 orthologous groups of one pathway present.

- RpoA, DNA-directed RNA polymerase, alpha subunit/40 kD subunit (COG0202): G3M56_RS07610 (WP_164361717.1, 357 aa)
- RpoB, DNA-directed RNA polymerase, beta subunit/140 kD subunit (COG0085): G3M56_RS04045 (WP_164365485.1, 1305 aa)
- RpoC, DNA-directed RNA polymerase, beta' subunit/160 kD subunit (COG0086): G3M56_RS04050 (WP_164365486.1, 1383 aa)
- RpoD, DNA-directed RNA polymerase, sigma subunit (sigma70/sigma32) (COG0568): G3M56_RS00630 (WP_235203505.1, 377 aa), G3M56_RS14245 (WP_164362987.1, 630 aa)
- RpoE, DNA-directed RNA polymerase specialized sigma subunit, sigma24 family (COG1595): G3M56_RS03060 (WP_164363207.1, 179 aa), G3M56_RS04530 (WP_164364577.1, 178 aa), G3M56_RS04555 (WP_164364585.1, 178 aa), G3M56_RS04575 (WP_164364593.1, 179 aa), G3M56_RS05125 (WP_164364134.1, 201 aa), G3M56_RS06770 (WP_164361415.1, 192 aa), G3M56_RS07095 (WP_164361526.1, 180 aa), G3M56_RS07640 (WP_164361727.1, 189 aa), G3M56_RS08240 (WP_164361943.1, 242 aa), G3M56_RS09675 (WP_235203368.1, 216 aa), G3M56_RS09955 (WP_164362394.1, 199 aa), G3M56_RS09970 (WP_164362381.1, 225 aa), G3M56_RS11275 (WP_164365070.1, 187 aa), G3M56_RS12330 (WP_164364328.1, 179 aa), G3M56_RS12610 (WP_164365117.1, 193 aa), G3M56_RS13175 (WP_164365236.1, 176 aa), G3M56_RS13310 (WP_164364643.1, 210 aa)
- RpoN, DNA-directed RNA polymerase specialized sigma subunit, sigma54 homolog (COG1508): G3M56_RS05925 (WP_164362806.1, 484 aa)
Not found in this genome: RpoE (COG3343), RpoEps (COG5503), RpoF (COG1460), RpoZ (COG1758), FliA (COG1191), RPB5 (COG2012), RPB7 (COG1095), RPB9 (COG1594), RPB11 (COG1761), RPC10 (COG1996)

Pathway or system: RNA polymerase.
